# Protein homeostasis > ubiquitin-proteasome system > ubiquitin-fold protein deconjugation > RUB deconjugation > COP9 signalosome complex > component CSN2

Organism: Arabidopsis thaliana
Source: MapMan bin assignment (PLAZA 5.0)

Genes assigned to this bin (1):
- FUS12 (proteasome family protein)

Identifier: 19.2.3.3.1.2
Parent bin: Protein homeostasis > ubiquitin-proteasome system > ubiquitin-fold protein deconjugation > RUB deconjugation > COP9 signalosome complex
